Selenocysteinyl-tRNA(Sec) biosynthesis in Modestobacter italicus

Class: Aminoacyl-tRNA biosynthesis. Proteins placed by automatic annotation (unreviewed entries).

Sub-pathway: L-seryl-tRNA(Sec) from L-serine and tRNA(Sec)
Step 1 of 1: serine--tRNA ligase (EC 6.1.1.11). Genes: serS (MODMU_0286, I4EQT5)
  tRNA(Ser) + L-serine + ATP = L-seryl-tRNA(Ser) + AMP + diphosphate + H(+) [RHEA:12292]
  tRNA(Sec) + L-serine + ATP = L-seryl-tRNA(Sec) + AMP + diphosphate + H(+) [RHEA:42580]

Sub-pathway: selenocysteinyl-tRNA(Sec) from L-seryl-tRNA(Sec) (bacterial route)
Step 1 of 1: L-seryl-tRNA(Sec) selenium transferase (EC 2.9.1.1). Genes: selA (MODMU_1748, I4EUX4)
  L-seryl-tRNA(Sec) + selenophosphate + H(+) = L-selenocysteinyl-tRNA(Sec) + phosphate [RHEA:22728]
